# Nucleocytoplasmic transport - Plasmodium vivax
KEGG pathway pvx03013
Organism: Plasmodium vivax (Eukaryotes > Protists > Alveolates > Apicomplexans)
Derived from the reference map by orthology, which does not show that the pathway is active here.
Class: Genetic Information Processing > Translation

## Genes
  PVX_117510: DEAD-box RNA helicase, putative [K18655; EC 5.6.2.7]
  PVX_099185: ubiquitin conjugating enzyme, putative [K10577]
  PVX_124175: WD domain, G-beta repeat domain containing protein [K14004]
  PVX_000960: secy-independent transporter protein, putative [K20724]
  PVX_123150: karyopherin alpha, putative [K15042]
  PVX_123010: importin-beta 2, putative [K14293]
  PVX_114490: transportin, putative [K18752]
  PVX_080050: karyopherin beta, putative [K20222]
  PVX_087840: hypothetical protein, conserved [K20223]
  PVX_119270: exportin 1, putative [K14290]
  PVX_087065: hypothetical protein, conserved [K18423]
  PVX_122620: hypothetical protein, conserved [K14288]
  PVX_098945: hypothetical protein, conserved [K18460]
  PVX_091515: GTP-binding nuclear protein Ran, putative [K07936]
  PVX_114830: elongation factor 1 alpha, putative [K03231]
  PVX_114832: Elongation factor 1 alpha, putative [K03231]
  PVX_089730: nuclear cap-binding protein, putative [K12883]
  PVX_081765: mRNA decay protein, putative [K07562]
  PVX_086130: RNA binding protein, putative [K12876]
  PVX_096080: mago nashi domain containing protein [K12877]
  PVX_090175: eukaryotic initiation factor, putative [K13025; EC 5.6.2.7]
  PVX_113920: RNA binding function, putative [K12881]
  PVX_094465: regulator of nonsense transcripts, putative [K14326; EC 5.6.2.5, 5.6.2.3]
  PVX_099705: hypothetical protein, conserved [K14327]
  PVX_116495: mRNA decay protein, putative [K14328]
  PVX_003945: eIF-4A-like DEAD family RNA helicase, putative [K12812; EC 5.6.2.7]
  PVX_119660: hypothetical protein, conserved [K13171]
  PVX_084480: hypothetical protein, conserved [K14294]
